# Tp1g39800 targets

Organism: Thellungiella parvula
Source: PlantRegMap
Method: promoter motif matches that lie in conserved elements or pass the FunTFBS conservation filter

Targets with a functional binding site (FunTFBS) (48):
Tp1g00050, Tp1g00060, Tp1g00590, Tp1g06570, Tp1g08870, Tp1g10990, Tp1g23580, Tp1g23590, Tp1g35240, Tp1g35580, Tp2g00960, Tp2g06000, Tp2g21040, Tp2g23130, Tp3g01580, Tp3g05260, Tp3g09640, Tp3g17980, Tp3g23010, Tp3g27980, Tp4g00540, Tp4g01250, Tp4g02890, Tp4g03560, Tp4g23350,
Tp5g12210, Tp5g15050, Tp5g22170, Tp5g27000, Tp5g27260, Tp5g28300, Tp5g33160, Tp6g03450, Tp6g03570, Tp6g05810, Tp6g07500, Tp6g07700, Tp6g13050, Tp6g13070, Tp6g20200, Tp6g20210, Tp6g32300, Tp6g34520, Tp6g34870, Tp6g38520, Tp6g40800, Tp7g25390, Tp7g34360

Targets with a motif in a conserved element (98):
Tp1g00350, Tp1g02950, Tp1g04680, Tp1g06930, Tp1g07000, Tp1g08320, Tp1g12900, Tp1g15980, Tp1g20410, Tp1g24830, Tp1g27270, Tp1g31260, Tp1g37890, Tp1g39310, Tp2g00100, Tp2g00840, Tp2g00970, Tp2g01020, Tp2g03430, Tp2g06450, Tp2g11280, Tp2g12680, Tp2g14970, Tp2g15140, Tp2g15620,
Tp2g23390, Tp2g30330, Tp3g00780, Tp3g03300, Tp3g03720, Tp3g10730, Tp3g10740, Tp3g11550, Tp3g14510, Tp3g15120, Tp3g15740, Tp4g00790, Tp4g13340, Tp4g14770, Tp4g19860, Tp4g22920, Tp4g28330, Tp4g28340, Tp4g28910, Tp4g29060, Tp4g29880, Tp5g00540, Tp5g05270, Tp5g06840, Tp5g08890,
Tp5g10410, Tp5g11490, Tp5g17930, Tp5g21560, Tp5g22320, Tp5g24110, Tp5g25640, Tp5g25780, Tp5g26470, Tp5g34610, Tp5g34620, Tp5g35160, Tp6g04000, Tp6g13450, Tp6g17150, Tp6g18900, Tp6g19130, Tp6g20830, Tp6g23970, Tp6g27940, Tp6g29920, Tp6g32740, Tp6g33290, Tp6g33620, Tp6g34300,
Tp6g35140, Tp6g35250, Tp6g36460, Tp6g38610, Tp6g39650, Tp6g40130, Tp7g00390, Tp7g06630, Tp7g09690, Tp7g16100, Tp7g25020, Tp7g26490, Tp7g28080, Tp7g28620, Tp7g30120, Tp7g30600, Tp7g31750, Tp7g33960, Tp7g34290, Tp7g34500, Tp7g35050, Tp7g35950, Tp7g36130
